Phosphatidylinositol phosphate metabolism in Seriola lalandi dorsalis
Subsystem of 1841481 (GEMsforTrophicLevels), a genome-scale metabolic model of Seriola lalandi dorsalis. It holds 18 reactions and 26 genes.

- mem2emgacpail heparan sulfate + PE-LD pool → 1,2-diacylglycerol-LD-PE pool + Mannosyl-3-(Phosphoethanolaminyl-Mannosyl)-Glucosaminyl-Acylphosphatidylinositol (M4A)) in the endoplasmic reticulum. M4B Phosphoethanolaminyl Transferase, Endoplasmic Reticulum, encoded by pigf and pigg. PMID 15208306, 15632136.
- glycophosphatidylinositol-(GPI)-anchored-protein-precursor + Mannosyl-3-(Phosphoethanolaminyl-Mannosyl)-Glucosaminyl-Acylphosphatidylinositol (M4A)) → gpi_sig + Mannosyl-3-(Phosphoethanolaminyl-Mannosyl)-Glucosaminyl-Acylphosphatidylinositol-Protein (M4A) in the endoplasmic reticulum. M4A Transamidase, Endoplasmic Reticulum (EC 1.4.3.14), encoded by (LOC111647718 or gpaa1) and pigu and pigs and pigk. PMID 10727241, 11483512, 12802054, 15208306, 9356492, 9468317.
- H2O + phosphatidylinositol-4,5-bisphosphate ⇌ 1-phosphatidyl-1D-myo-inositol-5-phosphate + Pi in the nucleus. Phosphatidylinositol-3,4-Bisphosphate 4-Phosphatase (EC 3.1.3.66), no gene assigned. PMID 11756679, 7556092, 7567999, 9295334, 9356448.
- 1-phosphatidyl-1D-myo-inositol-5-phosphate + H2O → PI pool + Pi in the nucleus. Phosphatidylinositol-3,4,5-Trisphosphate 3-Phosphatase (EC 3.1.3.67), no gene assigned. PMID 7556092, 9367831.
- 1-phosphatidyl-1D-myo-inositol-5-phosphate + ATP → ADP + H+ + phosphatidylinositol-3,5-bisphosphate in the nucleus. Phosphatidylinositol 3-Kinase (EC 2.7.1.137), encoded by (pik3c2a and pik3c2b) or pik3c2g. PMID 10358929, 11493657, 9043658, 9211928.
- 1-phosphatidyl-1D-myo-inositol-5-phosphate + ATP → ADP + H+ + phosphatidylinositol-4,5-bisphosphate in the Golgi apparatus. 1-Phosphatidylinositol 4-Kinase (EC 2.7.1.67), encoded by pi4kb or pi4kab or LOC111647351. PMID 10358929, 11493657, 7961848, 9211928.
- 1-phosphatidyl-1D-myo-inositol-5-phosphate + ATP → ADP + H+ + phosphatidylinositol-4,5-bisphosphate in the endoplasmic reticulum. Phosphatidylinositol 3-Kinase (EC 2.7.1.137), encoded by pi4kb or pi4kab or LOC111647351. PMID 10358929, 11493657, 9043658, 9211928.
- ATP + 1-phosphatidyl-1D-myo-inositol-3-phosphate → ADP + H+ + phosphatidylinositol-3,5-bisphosphate in the Golgi apparatus. 1-Phosphatidylinositol-4-Phosphate 5-Kinase (EC 2.7.1.68), encoded by pip5k1bb or pip5k1ca or pip5k1ba or pip5k1ab or LOC111658892. PMID 10231032, 10358929, 11493657, 9211928.
- ATP + phosphatidylinositol-3,5-bisphosphate → ADP + H+ + phosphatidylinositol-3,4,5-trisphosphate in the Golgi apparatus. 1-Phosphatidylinositol-4-Phosphate 5-Kinase (EC 2.7.1.68), encoded by pip5k1bb or pip5k1ca or pip5k1ba or pip5k1ab or LOC111658892. PMID 10231032, 10358929, 11493657, 9211928.
- 1-phosphatidyl-1D-myo-inositol-3-phosphate + ATP → ADP + H+ + phosphatidylinositol-3,5-bisphosphate in the nucleus. 1-Phosphatidylinositol-4-Phosphate 5-Kinase (EC 2.7.1.68), no gene assigned. PMID 10231032, 10358929, 11493657, 9211928.
- 1-phosphatidyl-1D-myo-inositol-3-phosphate + ATP → ADP + H+ + phosphatidylinositol-3,5-bisphosphate in the endoplasmic reticulum. 1-Phosphatidylinositol-4-Phosphate 5-Kinase (EC 2.7.1.68), encoded by pip4k2ca or LOC111667829 or LOC111660406 or pip4k2aa. PMID 10231032, 10358929, 11493657, 9211928.
- ATP + phosphatidylinositol-3,5-bisphosphate → ADP + H+ + phosphatidylinositol-3,4,5-trisphosphate in the endoplasmic reticulum. 1-Phosphatidylinositol-4-Phosphate 5-Kinase (EC 2.7.1.68), encoded by pip4k2ca or LOC111667829 or LOC111660406 or pip4k2aa. PMID 10231032, 10358929, 11493657, 9211928.
- H2O + phosphatidylinositol-3,4,5-trisphosphate ⇌ phosphatidylinositol-3,5-bisphosphate + Pi in the endoplasmic reticulum. Phosphatidylinositol-3,4,5-Trisphosphate 3-Phosphatase (EC 3.1.3.67), encoded by tpte. PMID 7556092.
- H2O + PI pool → H+ + inositol + phosphatidate-LD-PI pool in the cytosol. Phospholipase D (EC 3.1.4.4), encoded by pld2. PMID 3135804.
- H2O + PI pool → H+ + inositol + phosphatidate-LD-PI pool in the Golgi apparatus. Phospholipase D (EC 3.1.4.4), encoded by pld1b. PMID 3135804.
- H2O + PI pool → H+ + inositol + phosphatidate-LD-PI pool in the endoplasmic reticulum. Phospholipase D (EC 3.1.4.4), encoded by pld1b. PMID 3135804.
- H2O + phosphatidylinositol-4,5-bisphosphate ⇌ Pi + 1-phosphatidyl-1D-myo-inositol-5-phosphate in the mitochondria. Phosphatidylinositol-3,4-Bisphosphate 4-Phosphatase (EC 3.1.3.66), encoded by oxsm. PMID 11756679, 7556092, 7567999, 9295334, 9356448.
- ATP + 1-phosphatidyl-1D-myo-inositol-5-phosphate → ADP + H+ + phosphatidylinositol-4,5-bisphosphate in the mitochondria. 1-Phosphatidylinositol 4-Kinase (EC 2.7.1.67), encoded by pi4kb or pi4kab or LOC111647351. PMID 10358929, 11493657, 7961848, 9211928.

Genes: LOC111647718, gpaa1, pigu, pigs, pigk, pigf, pigg, oxsm, pip5k1bb, pip5k1ca, pip5k1ba, pip5k1ab, LOC111658892, pip4k2ca, LOC111667829, LOC111660406, pip4k2aa, pi4kb, pi4kab, LOC111647351, pik3c2a, pik3c2b, pik3c2g, tpte, pld2, pld1b